One subsystem of Hypericibacter-adhaerens (paromita98/RECONSTRUCTION-OF-GENOME-SCALE-METABOLIC-MODEL), a genome-scale metabolic model of Hypericibacter adhaerens: 5 reactions and 1 gene.

1. 3-cis-Dodecenoyl-CoA delta3-cis-delta2-trans-isomerase, EC 5.3.3.8
   (3Z)-Dodecenoyl-CoA ⇌ H+ + (2E)-Dodecenoyl-CoA  (cytosol)
   Genes: NZ_CP042582_1_5309825_5312161
   KEGG R04100; MetaNetX MNXR108657

2. cis,cis-3,6-Dodecadienoyl-CoA delta3-cis-delta2-trans-isomerase, EC 5.3.3.8
   cis,cis-3,6-Dodecadienoyl-CoA ⇌ trans,cis-Lauro-2,6-dienoyl-CoA  (cytosol)
   Genes: NZ_CP042582_1_5309825_5312161
   KEGG R04756; MetaNetX MNXR109096

3. hexadecenoyl-coa cis-trans isomerization, EC 5.3.3.8
   Hexadecenoyl-CoA → H+ + (2E)-Hexadecenoyl-CoA  (cytosol)
   Genes: NZ_CP042582_1_5309825_5312161

4. Octadecenoyl-coa cis-trans isomerization, EC 5.3.3.8
   Octadecenoyl-CoA → (2E)-Octadecenoyl-CoA  (cytosol)
   Genes: NZ_CP042582_1_5309825_5312161

5. tetradecenoyl-coa cis-trans isomerization, EC 5.3.3.8
   Tetradecenoyl-CoA → H+ + (2E)-Tetradecenoyl-CoA  (cytosol)
   Genes: NZ_CP042582_1_5309825_5312161

Subsystem: oleate beta-oxidation (reductase-dependent, yeast)